Pathway: Lipopolysaccharide biosynthesis - Victivallales bacterium CCUG 44730
KEGG pathway vbc00540
Organism: Victivallales bacterium CCUG 44730 (Prokaryotes > Bacteria > Lentisphaerota > unclassified Victivallales)
Derived from the reference map by orthology, which does not show that the pathway is active here.
Class: Metabolism > Glycan biosynthesis and metabolism

[KDO2-lipid A biosynthesis, Raetz pathway, LpxL-LpxM type (module M00060, partly present)]
1) UDP-N-acetyl-alpha-D-glucosamine => UDP-3-O-(3-hydroxytetradecanoyl)-N-acetylglucosamine. (3R)-3-Hydroxytetradecanoyl-[acyl-carrier protein] + UDP-N-acetyl-alpha-D-glucosamine <=> Acyl-carrier protein + UDP-3-O-(3-hydroxytetradecanoyl)-N-acetylglucosamine (R04567, EC 2.3.1.129). Catalysed by UDP-N-acetylglucosamine acyltransferase: C5Q97_05495.
2) UDP-3-O-(3-hydroxytetradecanoyl)-N-acetylglucosamine => UDP-3-O-(3-hydroxytetradecanoyl)-D-glucosamine. Reaction R04587. No gene is listed for this step.
3) UDP-3-O-(3-hydroxytetradecanoyl)-D-glucosamine => UDP-2,3-bis(3-hydroxytetradecanoyl)glucosamine. UDP-3-O-(3-hydroxytetradecanoyl)-D-glucosamine + (3R)-3-Hydroxytetradecanoyl-[acyl-carrier protein] <=> UDP-2,3-bis(3-hydroxytetradecanoyl)glucosamine + Acyl-carrier protein (R04550, EC 2.3.1.191). Catalysed by UDP-3-O-[3-hydroxymyristoyl] glucosamine N-acyltransferase: lpxD (C5Q97_12320).
4) UDP-2,3-bis(3-hydroxytetradecanoyl)glucosamine => Lipid X. Reaction R04549. No gene is listed for this step.
5) UDP-2,3-bis(3-hydroxytetradecanoyl)glucosamine + Lipid X => Lipid A disaccharide. UDP-2,3-bis(3-hydroxytetradecanoyl)glucosamine + Lipid X <=> UDP + Lipid A disaccharide (R04606, EC 2.4.1.182). Catalysed by lipid-A-disaccharide synthase: lpxB (C5Q97_12430).
6) Lipid A disaccharide => 2,3,2'3'-Tetrakis(3-hydroxytetradecanoyl)-D-glucosaminyl-1,6-beta-D-glucosamine 1,4'-bisphosphate. ATP + Lipid A disaccharide <=> ADP + 2,3,2'3'-Tetrakis(3-hydroxytetradecanoyl)-D-glucosaminyl-1,6-beta-D-glucosamine 1,4'-bisphosphate (R04657, EC 2.7.1.130). Catalysed by tetraacyldisaccharide 4'-kinase: lpxK (C5Q97_14990).
7) 2,3,2'3'-Tetrakis(3-hydroxytetradecanoyl)-D-glucosaminyl-1,6-beta-D-glucosamine 1,4'-bisphosphate => 3-Deoxy-D-manno-octulosonyl-lipid IV(A). 2,3,2'3'-Tetrakis(3-hydroxytetradecanoyl)-D-glucosaminyl-1,6-beta-D-glucosamine 1,4'-bisphosphate + CMP-3-deoxy-D-manno-octulosonate <=> 3-Deoxy-D-manno-octulosonyl-lipid IV(A) + CMP (R04658, EC 2.4.99.12). Catalysed by 3-deoxy-D-manno-octulosonic-acid transferase: C5Q97_17130.
8) 3-Deoxy-D-manno-octulosonyl-lipid IV(A) => KDO2-lipid IVA. 3-Deoxy-D-manno-octulosonyl-lipid IV(A) + CMP-3-deoxy-D-manno-octulosonate <=> KDO2-lipid IVA + CMP (R05074, EC 2.4.99.13). Catalysed by 3-deoxy-D-manno-octulosonic-acid transferase: C5Q97_17130.
9) KDO2-lipid IVA => Lauroyl-KDO2-lipid IV(A). Dodecanoyl-[acyl-carrier protein] + KDO2-lipid IVA <=> Lauroyl-KDO2-lipid IV(A) + Acyl-carrier protein (R05146, EC 2.3.1.241). Catalysed by Kdo2-lipid IVA lauroyltransferase/acyltransferase: C5Q97_16695, C5Q97_15135.
10) Lauroyl-KDO2-lipid IV(A) => KDO2-lipid A. Reaction R05075. No gene is listed for this step.

[Further reactions]
* Undecaprenyl phosphate alpha-L-Ara4N + 2,3,2'3'-Tetrakis(3-hydroxytetradecanoyl)-D-glucosaminyl-1,6-beta-D-glucosamine 1,4'-bisphosphate => Lipid IIA. Undecaprenyl phosphate alpha-L-Ara4N + 2,3,2'3'-Tetrakis(3-hydroxytetradecanoyl)-D-glucosaminyl-1,6-beta-D-glucosamine 1,4'-bisphosphate <=> Lipid IIA + di-trans,poly-cis-Undecaprenyl phosphate (R09773, EC 2.4.2.43). Catalysed by 4-amino-4-deoxy-L-arabinose transferase: C5Q97_17320, C5Q97_17325.
* Undecaprenyl phosphate alpha-L-Ara4N + Lipid IVB => Lipid IIB. Undecaprenyl phosphate alpha-L-Ara4N + Lipid IVB <=> Lipid IIB + di-trans,poly-cis-Undecaprenyl phosphate (R12207, EC 2.4.2.43). Catalysed by 4-amino-4-deoxy-L-arabinose transferase: C5Q97_17320, C5Q97_17325.
* Undecaprenyl phosphate alpha-L-Ara4N + KDO2-lipid A => alpha-Kdo-(2->4)-alpha-Kdo-(2->6)-[4-P-L-Ara4N]-lipid A. KDO2-lipid A + Undecaprenyl phosphate alpha-L-Ara4N <=> alpha-Kdo-(2->4)-alpha-Kdo-(2->6)-[4-P-L-Ara4N]-lipid A + di-trans,poly-cis-Undecaprenyl phosphate (R09781, EC 2.4.2.43). Catalysed by 4-amino-4-deoxy-L-arabinose transferase: C5Q97_17320, C5Q97_17325.
* D-Arabinose 5-phosphate => 3-Deoxy-D-manno-octulosonate 8-phosphate. 3-Deoxy-D-manno-octulosonate 8-phosphate + Orthophosphate <=> Phosphoenolpyruvate + D-Arabinose 5-phosphate + H2O (R03254, EC 2.5.1.55). Catalysed by 2-dehydro-3-deoxyphosphooctonate aldolase (KDO 8-P synthase): C5Q97_01605.
* 3-Deoxy-D-manno-octulosonate 8-phosphate => 3-Deoxy-D-manno-octulosonate. 3-Deoxy-D-manno-octulosonate 8-phosphate + H2O <=> 3-Deoxy-D-manno-octulosonate + Orthophosphate (R03350, EC 3.1.3.45). Catalysed by 3-deoxy-D-manno-octulosonate 8-phosphate phosphatase (KDO 8-P phosphatase): C5Q97_01600.
* 3-Deoxy-D-manno-octulosonate => CMP-3-deoxy-D-manno-octulosonate. CTP + 3-Deoxy-D-manno-octulosonate <=> Diphosphate + CMP-3-deoxy-D-manno-octulosonate (R03351, EC 2.7.7.38). Catalysed by 3-deoxy-manno-octulosonate cytidylyltransferase (CMP-KDO synthetase): kdsB (C5Q97_01610).
* Sedoheptulose 7-phosphate <=> D-glycero-beta-D-manno-Heptose 7-phosphate (R05645, EC 5.3.1.28). Catalysed by D-sedoheptulose 7-phosphate isomerase: C5Q97_12105.
* D-glycero-beta-D-manno-Heptose 1,7-bisphosphate => D-glycero-beta-D-manno-Heptose 1-phosphate. D-glycero-beta-D-manno-Heptose 1,7-bisphosphate + H2O <=> D-glycero-beta-D-manno-Heptose 1-phosphate + Orthophosphate (R05647, EC 3.1.3.82). Catalysed by D-glycero-D-manno-heptose 1,7-bisphosphate phosphatase: C5Q97_14500.
* D-glycero-beta-D-manno-Heptose 1-phosphate => ADP-D-glycero-beta-D-manno-heptose. ATP + D-glycero-beta-D-manno-Heptose 1-phosphate <=> Diphosphate + ADP-D-glycero-beta-D-manno-heptose (R05644, EC 2.7.7.70). Catalysed by D-glycero-beta-D-manno-heptose 1-phosphate adenylyltransferase: C5Q97_16910.
* ADP-D-glycero-beta-D-manno-heptose <=> ADP-L-glycero-beta-D-manno-heptose (R05176, EC 5.1.3.20). Catalysed by ADP-L-glycero-D-manno-heptose 6-epimerase: rfaD (C5Q97_08910).
* Sedoheptulose 7-phosphate <=> D-glycero-alpha-D-manno-Heptose 7-phosphate (R09769, EC 5.3.1.28). Catalysed by D-sedoheptulose 7-phosphate isomerase: C5Q97_12105.
* D-glycero-alpha-D-manno-Heptose 1,7-bisphosphate => D-glycero-alpha-D-manno-Heptose 1-phosphate. D-glycero-alpha-D-manno-Heptose 1,7-bisphosphate + H2O <=> D-glycero-alpha-D-manno-Heptose 1-phosphate + Orthophosphate (R09771, EC 3.1.3.83). Catalysed by D-glycero-D-manno-heptose 1,7-bisphosphate phosphatase: C5Q97_14500.
* Octadecanoyl-[acyl-carrier protein] + H. pylori KDO2-lipid IVA <=> Stearoyl-KDO2-lipid IVA + Acyl-carrier protein (R12193, EC 2.3.1.-). Catalysed by Kdo2-lipid IVA lauroyltransferase/acyltransferase: C5Q97_16695, C5Q97_15135.
* D-Arabinose 5-phosphate <=> D-Ribulose 5-phosphate (R01530, EC 5.3.1.13). Catalysed by arabinose-5-phosphate isomerase: C5Q97_06040.
* 3-Deoxy-D-manno-octulosonyl-lipid IV(A) + CMP-3-deoxy-D-manno-octulosonate <=> Di[3-deoxy-D-manno-octulosonyl]-lipid IV(A) + CMP (R06285, EC 2.4.99.13). Catalysed by 3-deoxy-D-manno-octulosonic-acid transferase: C5Q97_17130.

[Other genes on the map]
* C5Q97_02780: hypothetical protein [K02841; EC 2.4.99.23]
* waaF (C5Q97_06755): lipopolysaccharide heptosyltransferase II [K02843; EC 2.4.99.24]
* C5Q97_19735: lipopolysaccharide core heptose(I) kinase RfaP [K02848; EC 2.7.1.235]
* C5Q97_02570: hypothetical protein [K19353; EC 2.7.8.-]
* C5Q97_19730: glucosyltransferase I RfaG [K02844; EC 2.4.1.-]
